L-leucine biosynthesis in Blastococcus tunisiensis

Class: Amino-acid biosynthesis. Proteins placed by automatic annotation (unreviewed entries).

Sub-pathway: L-leucine from 3-methyl-2-oxobutanoate
Step 1 of 4: 2-isopropylmalate synthase (EC 2.3.3.13). Genes: leuA (SAMN05216574_10292, A0A1I1XJ56)
  3-methyl-2-oxobutanoate + acetyl-CoA + H2O = (2S)-2-isopropylmalate + CoA + H(+) [RHEA:21524]
Step 2 of 4: 3-isopropylmalate dehydratase (EC 4.2.1.33). Genes: leuD (SAMN05216574_105195, A0A1I2CVE0), leuC (SAMN05216574_105194, A0A1I2CWX8)
  (2R,3S)-3-isopropylmalate = (2S)-2-isopropylmalate [RHEA:32287]
Step 3 of 4: 3-isopropylmalate dehydrogenase (EC 1.1.1.85). Genes: leuB (SAMN05216574_105181, A0A1I2CUL9)
  (2R,3S)-3-isopropylmalate + NAD(+) = 4-methyl-2-oxopentanoate + CO2 + NADH [RHEA:32271]
Step 4 of 4: branched-chain-amino-acid transaminase (EC 2.6.1.42). Genes: SAMN05216574_105287 (A0A1I2D603)
  L-valine + 2-oxoglutarate = 3-methyl-2-oxobutanoate + L-glutamate [RHEA:24813]
  L-leucine + 2-oxoglutarate = 4-methyl-2-oxopentanoate + L-glutamate [RHEA:18321]
  L-isoleucine + 2-oxoglutarate = (S)-3-methyl-2-oxopentanoate + L-glutamate [RHEA:24801]
